Organism: Heterocephalus glaber
Source: Rat Genome Database Pathway Ontology annotations
Evidence codes: ISO sequence orthology

Genes annotated directly (3):
- Eef1a1: ISO PMID:23746255
- Eef1b2: ISO PMID:22751155
- Eef2: ISO PMID:23746255

Pathway: translation elongation pathway
Translation elongation involves sampling of aminoacyl-tRNAs until a cognate tRNA is found followed by peptidyl transfer and translocation reactions. The iterative step continues until a stop codon is read or other events stall the ribosome.
Identifier: PW:0000581
Parent terms: part of translation pathway
